# Lj6g3v2006220 targets (part 2 of 3)

Organism: Lotus japonicus
Source: PlantRegMap
Method: promoter scan with the factor's binding motif, no further support

Genes with the motif in their promoter, continued:
Lj0g3v0271319, Lj0g3v0271329, Lj0g3v0271509, Lj0g3v0271699, Lj0g3v0271769, Lj0g3v0272039, Lj0g3v0272639, Lj0g3v0272849, Lj0g3v0272859, Lj0g3v0272959, Lj0g3v0273499, Lj0g3v0273759, Lj0g3v0273959, Lj0g3v0274089, Lj0g3v0274119, Lj0g3v0274379, Lj0g3v0274579, Lj0g3v0274759, Lj0g3v0274769, Lj0g3v0274969, Lj0g3v0275079, Lj0g3v0275089, Lj0g3v0275159, Lj0g3v0275239, Lj0g3v0275269,
Lj0g3v0275329, Lj0g3v0275349, Lj0g3v0275599, Lj0g3v0275609, Lj0g3v0275689, Lj0g3v0275719, Lj0g3v0275729, Lj0g3v0275759, Lj0g3v0275979, Lj0g3v0276039, Lj0g3v0276349, Lj0g3v0276819, Lj0g3v0277039, Lj0g3v0277139, Lj0g3v0277159, Lj0g3v0277399, Lj0g3v0277589, Lj0g3v0277859, Lj0g3v0277919, Lj0g3v0277929, Lj0g3v0277939, Lj0g3v0278109, Lj0g3v0278419, Lj0g3v0278629, Lj0g3v0278659,
Lj0g3v0278669, Lj0g3v0278689, Lj0g3v0278739, Lj0g3v0278749, Lj0g3v0278889, Lj0g3v0278899, Lj0g3v0279389, Lj0g3v0279469, Lj0g3v0279499, Lj0g3v0279559, Lj0g3v0279879, Lj0g3v0279899, Lj0g3v0279909, Lj0g3v0279919, Lj0g3v0280059, Lj0g3v0280449, Lj0g3v0280699, Lj0g3v0281119, Lj0g3v0281489, Lj0g3v0281589, Lj0g3v0281959, Lj0g3v0282079, Lj0g3v0282109, Lj0g3v0282199, Lj0g3v0282219,
Lj0g3v0282709, Lj0g3v0283149, Lj0g3v0283539, Lj0g3v0283689, Lj0g3v0283959, Lj0g3v0284179, Lj0g3v0284189, Lj0g3v0284199, Lj0g3v0284209, Lj0g3v0284619, Lj0g3v0284719, Lj0g3v0284879, Lj0g3v0285049, Lj0g3v0285059, Lj0g3v0285069, Lj0g3v0285269, Lj0g3v0285519, Lj0g3v0285569, Lj0g3v0286099, Lj0g3v0286289, Lj0g3v0286479, Lj0g3v0286649, Lj0g3v0286689, Lj0g3v0287069, Lj0g3v0287089,
Lj0g3v0287719, Lj0g3v0287749, Lj0g3v0287909, Lj0g3v0287939, Lj0g3v0288129, Lj0g3v0288449, Lj0g3v0288469, Lj0g3v0288559, Lj0g3v0288739, Lj1g3v0013230, Lj1g3v0013260, Lj1g3v0037720, Lj1g3v0037730, Lj1g3v0037740, Lj1g3v0037780, Lj1g3v0037790, Lj1g3v0037800, Lj1g3v0047820, Lj1g3v0049860, Lj1g3v0050940, Lj1g3v0050950, Lj1g3v0050960, Lj1g3v0051000, Lj1g3v0052080, Lj1g3v0052290,
Lj1g3v0052320, Lj1g3v0054690, Lj1g3v0084890, Lj1g3v0084930, Lj1g3v0094970, Lj1g3v0094980, Lj1g3v0095010, Lj1g3v0095020, Lj1g3v0095040, Lj1g3v0095050, Lj1g3v0095070, Lj1g3v0095080, Lj1g3v0095090, Lj1g3v0095100, Lj1g3v0095150, Lj1g3v0095190, Lj1g3v0095210, Lj1g3v0112590, Lj1g3v0112850, Lj1g3v0112910, Lj1g3v0112950, Lj1g3v0116410, Lj1g3v0116480, Lj1g3v0116690, Lj1g3v0117770,
Lj1g3v0128840, Lj1g3v0128890, Lj1g3v0129580, Lj1g3v0129600, Lj1g3v0129710, Lj1g3v0130050, Lj1g3v0131210, Lj1g3v0131280, Lj1g3v0162510, Lj1g3v0162530, Lj1g3v0162580, Lj1g3v0162590, Lj1g3v0177810, Lj1g3v0179940, Lj1g3v0203190, Lj1g3v0213230, Lj1g3v0213240, Lj1g3v0234310, Lj1g3v0244370, Lj1g3v0244400, Lj1g3v0244410, Lj1g3v0244460, Lj1g3v0244500, Lj1g3v0244510, Lj1g3v0244710,
Lj1g3v0244730, Lj1g3v0246790, Lj1g3v0246810, Lj1g3v0250080, Lj1g3v0268500, Lj1g3v0268540, Lj1g3v0268550, Lj1g3v0269000, Lj1g3v0269120, Lj1g3v0270190, Lj1g3v0270200, Lj1g3v0270290, Lj1g3v0270560, Lj1g3v0271570, Lj1g3v0292630, Lj1g3v0317980, Lj1g3v0318040, Lj1g3v0318070, Lj1g3v0318420, Lj1g3v0318470, Lj1g3v0318480, Lj1g3v0318540, Lj1g3v0318550, Lj1g3v0318620, Lj1g3v0318630,
Lj1g3v0318670, Lj1g3v0318710, Lj1g3v0318840, Lj1g3v0329880, Lj1g3v0330920, Lj1g3v0330940, Lj1g3v0362060, Lj1g3v0364120, Lj1g3v0385430, Lj1g3v0395860, Lj1g3v0409010, Lj1g3v0410060, Lj1g3v0410090, Lj1g3v0410100, Lj1g3v0411330, Lj1g3v0411370, Lj1g3v0411420, Lj1g3v0411430, Lj1g3v0411440, Lj1g3v0411480, Lj1g3v0411520, Lj1g3v0413590, Lj1g3v0414610, Lj1g3v0414820, Lj1g3v0415050,
Lj1g3v0415320, Lj1g3v0415750, Lj1g3v0415770, Lj1g3v0415800, Lj1g3v0416100, Lj1g3v0426450, Lj1g3v0426610, Lj1g3v0426640, Lj1g3v0448960, Lj1g3v0449050, Lj1g3v0450070, Lj1g3v0450090, Lj1g3v0450140, Lj1g3v0524400, Lj1g3v0525440, Lj1g3v0526490, Lj1g3v0526510, Lj1g3v0569360, Lj1g3v0579430, Lj1g3v0579460, Lj1g3v0579660, Lj1g3v0589800, Lj1g3v0589810, Lj1g3v0591050, Lj1g3v0592070,
Lj1g3v0592090, Lj1g3v0593130, Lj1g3v0593580, Lj1g3v0593730, Lj1g3v0593740, Lj1g3v0604800, Lj1g3v0604880, Lj1g3v0604930, Lj1g3v0606250, Lj1g3v0606370, Lj1g3v0627530, Lj1g3v0627550, Lj1g3v0627560, Lj1g3v0640820, Lj1g3v0651940, Lj1g3v0651970, Lj1g3v0652000, Lj1g3v0672120, Lj1g3v0672150, Lj1g3v0672200, Lj1g3v0672210, Lj1g3v0672650, Lj1g3v0682850.5, Lj1g3v0705220, Lj1g3v0705330,
Lj1g3v0705340, Lj1g3v0705400, Lj1g3v0705420, Lj1g3v0705440, Lj1g3v0715620, Lj1g3v0725850, Lj1g3v0725860, Lj1g3v0764280, Lj1g3v0786130, Lj1g3v0809690, Lj1g3v0809820, Lj1g3v0811870, Lj1g3v0811900, Lj1g3v0811910, Lj1g3v0826050, Lj1g3v0841170, Lj1g3v0841240, Lj1g3v0841550, Lj1g3v0841580, Lj1g3v0841600, Lj1g3v0841610, Lj1g3v0861750, Lj1g3v0874210, Lj1g3v0874370, Lj1g3v0874380,
Lj1g3v0884410, Lj1g3v0898730, Lj1g3v0898900, Lj1g3v0913050, Lj1g3v0913130, Lj1g3v0913250, Lj1g3v0948640, Lj1g3v0969970, Lj1g3v0984080, Lj1g3v0984110, Lj1g3v0984120, Lj1g3v0984310, Lj1g3v0984530, Lj1g3v1030050, Lj1g3v1036320, Lj1g3v1039390, Lj1g3v1077850, Lj1g3v1079170, Lj1g3v1079310, Lj1g3v1079330, Lj1g3v1079730, Lj1g3v1079740, Lj1g3v1091120, Lj1g3v1091130, Lj1g3v1091160,
Lj1g3v1091230, Lj1g3v1091270, Lj1g3v1092680, Lj1g3v1134010, Lj1g3v1147250, Lj1g3v1147530, Lj1g3v1147590, Lj1g3v1169720, Lj1g3v1169740, Lj1g3v1182020, Lj1g3v1182040, Lj1g3v1183380, Lj1g3v1183560, Lj1g3v1183580, Lj1g3v1206710, Lj1g3v1207800, Lj1g3v1219100, Lj1g3v1220260, Lj1g3v1222420, Lj1g3v1222430, Lj1g3v1222440, Lj1g3v1222460, Lj1g3v1222480, Lj1g3v1222570, Lj1g3v1243790,
Lj1g3v1276990, Lj1g3v1288020, Lj1g3v1289180, Lj1g3v1289280, Lj1g3v1290440, Lj1g3v1290520, Lj1g3v1300570, Lj1g3v1316890, Lj1g3v1317010, Lj1g3v1318150, Lj1g3v1355750, Lj1g3v1356820, Lj1g3v1363250, Lj1g3v1363380, Lj1g3v1364470, Lj1g3v1364480, Lj1g3v1364490, Lj1g3v1376660, Lj1g3v1378730, Lj1g3v1380990, Lj1g3v1385150, Lj1g3v1385160, Lj1g3v1385380, Lj1g3v1386430, Lj1g3v1386560,
Lj1g3v1386870, Lj1g3v1386900, Lj1g3v1387020.2, Lj1g3v1441370, Lj1g3v1441410, Lj1g3v1442460, Lj1g3v1442570, Lj1g3v1442750, Lj1g3v1479310, Lj1g3v1479430, Lj1g3v1479440, Lj1g3v1479510, Lj1g3v1480640, Lj1g3v1486370, Lj1g3v1486380, Lj1g3v1498450, Lj1g3v1503600, Lj1g3v1515810, Lj1g3v1525860, Lj1g3v1525880, Lj1g3v1525940, Lj1g3v1525960, Lj1g3v1526060, Lj1g3v1526180, Lj1g3v1526310,
Lj1g3v1526320, Lj1g3v1527340, Lj1g3v1527350, Lj1g3v1527360, Lj1g3v1527400, Lj1g3v1527470, Lj1g3v1527600, Lj1g3v1596880, Lj1g3v1638690, Lj1g3v1638750, Lj1g3v1648820, Lj1g3v1648850, Lj1g3v1649060, Lj1g3v1650190, Lj1g3v1664440, Lj1g3v1698910, Lj1g3v1698920, Lj1g3v1708950, Lj1g3v1720030, Lj1g3v1720120, Lj1g3v1779040, Lj1g3v1785490, Lj1g3v1785690, Lj1g3v1785700, Lj1g3v1785810,
Lj1g3v1786110, Lj1g3v1786300, Lj1g3v1787640, Lj1g3v1787740, Lj1g3v1787750, Lj1g3v1787780, Lj1g3v1787910, Lj1g3v1787940, Lj1g3v1787950, Lj1g3v1787990, Lj1g3v1788100, Lj1g3v1788160, Lj1g3v1788250, Lj1g3v1788260, Lj1g3v1788360, Lj1g3v1798520, Lj1g3v1815530, Lj1g3v1820960, Lj1g3v1841180, Lj1g3v1854330, Lj1g3v1857400, Lj1g3v1868480, Lj1g3v1914950, Lj1g3v1931360, Lj1g3v1932840,
Lj1g3v1943910, Lj1g3v1955050, Lj1g3v1955060, Lj1g3v1955070, Lj1g3v1968360, Lj1g3v1991620, Lj1g3v2035070, Lj1g3v2035100, Lj1g3v2035240, Lj1g3v2036330, Lj1g3v2036400, Lj1g3v2036540, Lj1g3v2036630, Lj1g3v2036640, Lj1g3v2051930, Lj1g3v2067660, Lj1g3v2068810, Lj1g3v2071040, Lj1g3v2082100, Lj1g3v2093260, Lj1g3v2093280, Lj1g3v2093390, Lj1g3v2096030, Lj1g3v2096040, Lj1g3v2096230,
Lj1g3v2099350, Lj1g3v2100360, Lj1g3v2124880, Lj1g3v2124890, Lj1g3v2127260, Lj1g3v2140790, Lj1g3v2140800, Lj1g3v2140810, Lj1g3v2140840, Lj1g3v2143350, Lj1g3v2143380, Lj1g3v2153450, Lj1g3v2173060, Lj1g3v2227470, Lj1g3v2238490, Lj1g3v2251590, Lj1g3v2253650, Lj1g3v2253660, Lj1g3v2253670, Lj1g3v2253680, Lj1g3v2254720, Lj1g3v2254730, Lj1g3v2264950, Lj1g3v2267200, Lj1g3v2267230,
Lj1g3v2267240, Lj1g3v2268330, Lj1g3v2268340, Lj1g3v2296390, Lj1g3v2313110, Lj1g3v2315340, Lj1g3v2325620, Lj1g3v2326680, Lj1g3v2370090, Lj1g3v2372400, Lj1g3v2373520, Lj1g3v2373530, Lj1g3v2373540, Lj1g3v2373590, Lj1g3v2373600, Lj1g3v2392250, Lj1g3v2392260, Lj1g3v2419710, Lj1g3v2430810, Lj1g3v2431860, Lj1g3v2446030, Lj1g3v2471280, Lj1g3v2512620, Lj1g3v2512630, Lj1g3v2512710,
Lj1g3v2534890, Lj1g3v2534920, Lj1g3v2534930, Lj1g3v2534940, Lj1g3v2536190, Lj1g3v2557410, Lj1g3v2559460, Lj1g3v2580630, Lj1g3v2580740, Lj1g3v2580760, Lj1g3v2580770, Lj1g3v2581000, Lj1g3v2581020, Lj1g3v2581030, Lj1g3v2581040, Lj1g3v2581100, Lj1g3v2581110, Lj1g3v2582330, Lj1g3v2584520, Lj1g3v2584610, Lj1g3v2585780, Lj1g3v2595930, Lj1g3v2610290, Lj1g3v2611390, Lj1g3v2611460,
Lj1g3v2611490, Lj1g3v2611550, Lj1g3v2611620, Lj1g3v2611670, Lj1g3v2623730, Lj1g3v2623750, Lj1g3v2625890, Lj1g3v2626040, Lj1g3v2626220, Lj1g3v2627450, Lj1g3v2627480, Lj1g3v2627500, Lj1g3v2627530, Lj1g3v2631950, Lj1g3v2634050, Lj1g3v2659310, Lj1g3v2659340, Lj1g3v2660370, Lj1g3v2682510, Lj1g3v2682540, Lj1g3v2692700, Lj1g3v2724940, Lj1g3v2776590, Lj1g3v2807970, Lj1g3v2807980,
Lj1g3v2808020, Lj1g3v2809410, Lj1g3v2811590, Lj1g3v2811620, Lj1g3v2823890, Lj1g3v2838060, Lj1g3v2838120, Lj1g3v2838140, Lj1g3v2839200, Lj1g3v2842340, Lj1g3v2883860, Lj1g3v2883870, Lj1g3v2894980, Lj1g3v2898500, Lj1g3v2909550, Lj1g3v2923020, Lj1g3v2924190, Lj1g3v2925250, Lj1g3v2938530, Lj1g3v2938570, Lj1g3v2940660, Lj1g3v2941830, Lj1g3v2941920, Lj1g3v2941930, Lj1g3v2941990,
Lj1g3v2942020, Lj1g3v2942030, Lj1g3v2942040, Lj1g3v2942050, Lj1g3v2942060, Lj1g3v2953470, Lj1g3v2953550, Lj1g3v2953730, Lj1g3v2977040, Lj1g3v2977050, Lj1g3v2977060, Lj1g3v2977090, Lj1g3v2977100, Lj1g3v2983440, Lj1g3v2983460, Lj1g3v2994510, Lj1g3v2994520, Lj1g3v2994560, Lj1g3v3006700, Lj1g3v3021090, Lj1g3v3022270, Lj1g3v3022330, Lj1g3v3023520, Lj1g3v3023530, Lj1g3v3023560,
Lj1g3v3023570, Lj1g3v3023710, Lj1g3v3023790, Lj1g3v3023880, Lj1g3v3024050, Lj1g3v3024060, Lj1g3v3024070, Lj1g3v3041540, Lj1g3v3053660, Lj1g3v3078350, Lj1g3v3078360, Lj1g3v3089440, Lj1g3v3102650, Lj1g3v3102660, Lj1g3v3105120, Lj1g3v3116340, Lj1g3v3116420, Lj1g3v3116550, Lj1g3v3116600, Lj1g3v3137680, Lj1g3v3137700, Lj1g3v3137840, Lj1g3v3137940, Lj1g3v3171150.2, Lj1g3v3172180,
Lj1g3v3172190, Lj1g3v3182270, Lj1g3v3206740, Lj1g3v3218140, Lj1g3v3231340, Lj1g3v3231370.3, Lj1g3v3232380, Lj1g3v3254660, Lj1g3v3315200, Lj1g3v3316260, Lj1g3v3317490, Lj1g3v3328620, Lj1g3v3328830, Lj1g3v3328870, Lj1g3v3329130, Lj1g3v3329150, Lj1g3v3329160, Lj1g3v3329280, Lj1g3v3329300, Lj1g3v3329340, Lj1g3v3329350, Lj1g3v3329580, Lj1g3v3329630, Lj1g3v3329710, Lj1g3v3330030,
Lj1g3v3330240, Lj1g3v3330310, Lj1g3v3358730, Lj1g3v3358840, Lj1g3v3369930, Lj1g3v3381020, Lj1g3v3381030, Lj1g3v3381160, Lj1g3v3381230, Lj1g3v3381310, Lj1g3v3381420, Lj1g3v3384750, Lj1g3v3390100, Lj1g3v3404330, Lj1g3v3404420, Lj1g3v3405550, Lj1g3v3418780, Lj1g3v3438830, Lj1g3v3439000, Lj1g3v3439010, Lj1g3v3441330, Lj1g3v3441340, Lj1g3v3441420, Lj1g3v3443830, Lj1g3v3445310,
Lj1g3v3445320, Lj1g3v3446330, Lj1g3v3462890, Lj1g3v3462900, Lj1g3v3466020, Lj1g3v3556880, Lj1g3v3580340, Lj1g3v3580420, Lj1g3v3580640, Lj1g3v3580700, Lj1g3v3591750, Lj1g3v3594960, Lj1g3v3597130, Lj1g3v3597270, Lj1g3v3608320, Lj1g3v3608370, Lj1g3v3608400, Lj1g3v3609560, Lj1g3v3631760, Lj1g3v3631770, Lj1g3v3641850, Lj1g3v3642090, Lj1g3v3642170, Lj1g3v3646370, Lj1g3v3646400,
Lj1g3v3646460, Lj1g3v3690010, Lj1g3v3690060, Lj1g3v3690070, Lj1g3v3690360, Lj1g3v3704990, Lj1g3v3705000, Lj1g3v3705020, Lj1g3v3715180, Lj1g3v3716230, Lj1g3v3716340, Lj1g3v3716350, Lj1g3v3750620, Lj1g3v3750650, Lj1g3v3751710, Lj1g3v3765030, Lj1g3v3768350, Lj1g3v3832550, Lj1g3v3832560, Lj1g3v3833570, Lj1g3v3833980, Lj1g3v3833990, Lj1g3v3834000, Lj1g3v3834200, Lj1g3v3834210,
Lj1g3v3835540, Lj1g3v3835820, Lj1g3v3835830, Lj1g3v3847010, Lj1g3v3847170, Lj1g3v3847180, Lj1g3v3847240, Lj1g3v3847280, Lj1g3v3847320, Lj1g3v3858550, Lj1g3v3891760, Lj1g3v3891820, Lj1g3v3892270, Lj1g3v3892350, Lj1g3v3892370, Lj1g3v3902490, Lj1g3v3902640, Lj1g3v3902690, Lj1g3v3902740, Lj1g3v3902870, Lj1g3v3904310, Lj1g3v3904370, Lj1g3v3904380, Lj1g3v3904390, Lj1g3v3904430,
Lj1g3v3907770, Lj1g3v3918010, Lj1g3v3943520, Lj1g3v3943550, Lj1g3v3943590, Lj1g3v3944830, Lj1g3v3944850, Lj1g3v3944870, Lj1g3v3948100, Lj1g3v3948140, Lj1g3v3948190, Lj1g3v3964540, Lj1g3v3964740, Lj1g3v3974820, Lj1g3v3975190, Lj1g3v3975670, Lj1g3v3975920, Lj1g3v3976130, Lj1g3v3977140, Lj1g3v3978250, Lj1g3v3979280, Lj1g3v3979330, Lj1g3v3979380, Lj1g3v3979390, Lj1g3v4012610,
Lj1g3v4012900, Lj1g3v4012930, Lj1g3v4014000, Lj1g3v4027090, Lj1g3v4047340, Lj1g3v4048430, Lj1g3v4079400, Lj1g3v4079420, Lj1g3v4081830, Lj1g3v4093300, Lj1g3v4093310, Lj1g3v4093510, Lj1g3v4103550, Lj1g3v4103580, Lj1g3v4103640, Lj1g3v4106960, Lj1g3v4118220, Lj1g3v4118220.3, Lj1g3v4139420, Lj1g3v4139590, Lj1g3v4140620, Lj1g3v4154920, Lj1g3v4181230, Lj1g3v4205490, Lj1g3v4215500,
Lj1g3v4225560, Lj1g3v4226700, Lj1g3v4226840, Lj1g3v4237990, Lj1g3v4241100, Lj1g3v4276570, Lj1g3v4287650, Lj1g3v4288730, Lj1g3v4288940, Lj1g3v4303230, Lj1g3v4315300, Lj1g3v4317490, Lj1g3v4317500, Lj1g3v4327740, Lj1g3v4328800, Lj1g3v4419680, Lj1g3v4419690, Lj1g3v4419780, Lj1g3v4420040, Lj1g3v4431070, Lj1g3v4433160, Lj1g3v4433200, Lj1g3v4434350, Lj1g3v4435400.2, Lj1g3v4435420,
Lj1g3v4435510, Lj1g3v4446730, Lj1g3v4446740, Lj1g3v4446810, Lj1g3v4446820, Lj1g3v4446910, Lj1g3v4447000, Lj1g3v4447090, Lj1g3v4449200, Lj1g3v4450500, Lj1g3v4457750, Lj1g3v4483390, Lj1g3v4483760, Lj1g3v4483910, Lj1g3v4484100, Lj1g3v4484110, Lj1g3v4484130, Lj1g3v4484140, Lj1g3v4485300, Lj1g3v4485320, Lj1g3v4515510, Lj1g3v4515640, Lj1g3v4515710, Lj1g3v4515800, Lj1g3v4515900,
Lj1g3v4515970, Lj1g3v4516030, Lj1g3v4516040, Lj1g3v4528390, Lj1g3v4528400, Lj1g3v4528460, Lj1g3v4528490, Lj1g3v4528540, Lj1g3v4528550, Lj1g3v4528590, Lj1g3v4528600, Lj1g3v4528730, Lj1g3v4538850, Lj1g3v4538860, Lj1g3v4565050, Lj1g3v4565060, Lj1g3v4565080, Lj1g3v4578400, Lj1g3v4578480, Lj1g3v4578520, Lj1g3v4578630, Lj1g3v4578650, Lj1g3v4578670, Lj1g3v4578880, Lj1g3v4579080,
Lj1g3v4579290, Lj1g3v4579460, Lj1g3v4604420, Lj1g3v4615510, Lj1g3v4646620, Lj1g3v4647770, Lj1g3v4667920, Lj1g3v4668090, Lj1g3v4668120, Lj1g3v4668140, Lj1g3v4680350, Lj1g3v4690410, Lj1g3v4690430, Lj1g3v4691620, Lj1g3v4691720, Lj1g3v4692890, Lj1g3v4693000, Lj1g3v4693020, Lj1g3v4693030, Lj1g3v4693230, Lj1g3v4693250, Lj1g3v4694330, Lj1g3v4694340, Lj1g3v4694350, Lj1g3v4694360,
Lj1g3v4694370, Lj1g3v4694420, Lj1g3v4694430, Lj1g3v4697630, Lj1g3v4727870, Lj1g3v4728930, Lj1g3v4729180, Lj1g3v4729310, Lj1g3v4730360, Lj1g3v4752840, Lj1g3v4752890, Lj1g3v4752910, Lj1g3v4753100, Lj1g3v4753110, Lj1g3v4753130, Lj1g3v4753160, Lj1g3v4753230, Lj1g3v4753250, Lj1g3v4753330, Lj1g3v4763500, Lj1g3v4763540, Lj1g3v4763550, Lj1g3v4763780, Lj1g3v4763810, Lj1g3v4763820,
Lj1g3v4763850, Lj1g3v4763920, Lj1g3v4763950, Lj1g3v4763960, Lj1g3v4763980, Lj1g3v4763990, Lj1g3v4764190, Lj1g3v4764640, Lj1g3v4764720, Lj1g3v4777340, Lj1g3v4779500, Lj1g3v4789600, Lj1g3v4790650, Lj1g3v4790680, Lj1g3v4790810, Lj1g3v4790880, Lj1g3v4790900, Lj1g3v4794020, Lj1g3v4804120, Lj1g3v4804130, Lj1g3v4806360, Lj1g3v4807670, Lj1g3v4830070, Lj1g3v4830210, Lj1g3v4830280,
Lj1g3v4830290, Lj1g3v4830450, Lj1g3v4830500, Lj1g3v4862700, Lj1g3v4863010, Lj1g3v4863070, Lj1g3v4864170, Lj1g3v4864320, Lj1g3v4865550, Lj1g3v4875740, Lj1g3v4885850, Lj1g3v4916310, Lj1g3v4917520, Lj1g3v4918560, Lj1g3v4918570, Lj1g3v4918610, Lj1g3v4919830, Lj1g3v4919840, Lj1g3v4920010, Lj1g3v4920030, Lj1g3v4931110, Lj1g3v4931120, Lj1g3v4931400, Lj1g3v4931580, Lj1g3v4955050,
Lj1g3v4955140, Lj1g3v4955170, Lj1g3v4955180, Lj1g3v4955200, Lj1g3v4959920, Lj1g3v4959940, Lj1g3v4998370, Lj1g3v4998400, Lj1g3v5020690, Lj1g3v5020700, Lj1g3v5034870, Lj1g3v5035030, Lj1g3v5060500, Lj1g3v5060510, Lj1g3v5060810, Lj1g3v5062430, Lj1g3v5062460, Lj1g3v5062470, Lj1g3v5062480, Lj1g3v5062500, Lj1g3v5062640, Lj1g3v5062660, Lj1g3v5062710, Lj2g3v0000090, Lj2g3v0025860,
Lj2g3v0025890, Lj2g3v0025920, Lj2g3v0025930, Lj2g3v0027980, Lj2g3v0039080, Lj2g3v0039110, Lj2g3v0039200, Lj2g3v0044810, Lj2g3v0044950, Lj2g3v0044980, Lj2g3v0062030, Lj2g3v0063750, Lj2g3v0076290, Lj2g3v0091190, Lj2g3v0093720, Lj2g3v0104770, Lj2g3v0104960, Lj2g3v0126270, Lj2g3v0136350, Lj2g3v0136380, Lj2g3v0136520, Lj2g3v0146550, Lj2g3v0146570, Lj2g3v0156860, Lj2g3v0156870,
Lj2g3v0167040, Lj2g3v0167100, Lj2g3v0179300, Lj2g3v0190540, Lj2g3v0190550, Lj2g3v0192050, Lj2g3v0195430, Lj2g3v0205840, Lj2g3v0205850, Lj2g3v0227020, Lj2g3v0227030, Lj2g3v0251130, Lj2g3v0264030, Lj2g3v0276560, Lj2g3v0276660, Lj2g3v0276670, Lj2g3v0276750, Lj2g3v0286820, Lj2g3v0286960, Lj2g3v0286970, Lj2g3v0300180, Lj2g3v0301190, Lj2g3v0320410, Lj2g3v0344990, Lj2g3v0345080,
Lj2g3v0345090, Lj2g3v0345100, Lj2g3v0345110, Lj2g3v0345130, Lj2g3v0345140, Lj2g3v0360240, Lj2g3v0392960, Lj2g3v0402990, Lj2g3v0415220, Lj2g3v0415300, Lj2g3v0436630, Lj2g3v0437640, Lj2g3v0438880, Lj2g3v0438990, Lj2g3v0462520, Lj2g3v0462760, Lj2g3v0483890, Lj2g3v0483900, Lj2g3v0484920, Lj2g3v0484930, Lj2g3v0509090, Lj2g3v0522190, Lj2g3v0523240, Lj2g3v0533560, Lj2g3v0533640,
Lj2g3v0550000, Lj2g3v0560040, Lj2g3v0561170, Lj2g3v0571540, Lj2g3v0571560, Lj2g3v0571610, Lj2g3v0592900, Lj2g3v0604210, Lj2g3v0604220, Lj2g3v0604270, Lj2g3v0604390, Lj2g3v0604400, Lj2g3v0609590, Lj2g3v0609600, Lj2g3v0609770, Lj2g3v0621130, Lj2g3v0621140, Lj2g3v0621180, Lj2g3v0621190, Lj2g3v0621260, Lj2g3v0621310, Lj2g3v0621340, Lj2g3v0621360, Lj2g3v0621430, Lj2g3v0621650,
Lj2g3v0631880, Lj2g3v0632150, Lj2g3v0632190, Lj2g3v0632200, Lj2g3v0632220, Lj2g3v0632240, Lj2g3v0632260, Lj2g3v0632550, Lj2g3v0632590, Lj2g3v0632620, Lj2g3v0632640, Lj2g3v0632660, Lj2g3v0634980, Lj2g3v0635180, Lj2g3v0635370, Lj2g3v0635460, Lj2g3v0635530, Lj2g3v0635540, Lj2g3v0635610, Lj2g3v0635750, Lj2g3v0635790, Lj2g3v0635940, Lj2g3v0635950, Lj2g3v0636000, Lj2g3v0636150,
Lj2g3v0636210, Lj2g3v0636270, Lj2g3v0636290, Lj2g3v0636340, Lj2g3v0636350, Lj2g3v0636400, Lj2g3v0636410, Lj2g3v0636500, Lj2g3v0636910, Lj2g3v0636930, Lj2g3v0638030, Lj2g3v0658120, Lj2g3v0658160, Lj2g3v0658220, Lj2g3v0660300, Lj2g3v0661600, Lj2g3v0661720, Lj2g3v0677970, Lj2g3v0694560, Lj2g3v0694700, Lj2g3v0694710, Lj2g3v0704820, Lj2g3v0704960, Lj2g3v0714990, Lj2g3v0724280,
Lj2g3v0727370, Lj2g3v0727380, Lj2g3v0738540, Lj2g3v0738550, Lj2g3v0740630, Lj2g3v0740640, Lj2g3v0742030, Lj2g3v0743230, Lj2g3v0743240, Lj2g3v0766500, Lj2g3v0766510, Lj2g3v0776840, Lj2g3v0776890, Lj2g3v0776930, Lj2g3v0776990, Lj2g3v0777000, Lj2g3v0777240, Lj2g3v0777390, Lj2g3v0777400, Lj2g3v0777420, Lj2g3v0778470, Lj2g3v0783700, Lj2g3v0795770, Lj2g3v0798840, Lj2g3v0808880,
Lj2g3v0813090, Lj2g3v0813120, Lj2g3v0813140, Lj2g3v0813560, Lj2g3v0824630, Lj2g3v0824660, Lj2g3v0854160, Lj2g3v0855260, Lj2g3v0855310, Lj2g3v0856600, Lj2g3v0878890, Lj2g3v0878950, Lj2g3v0879010, Lj2g3v0894410, Lj2g3v0911670, Lj2g3v0911790, Lj2g3v0914150, Lj2g3v0914310, Lj2g3v0914350, Lj2g3v0914360, Lj2g3v0915040, Lj2g3v0915050, Lj2g3v0919470, Lj2g3v0920500, Lj2g3v0921550,
Lj2g3v0932720, Lj2g3v0933960, Lj2g3v0934090, Lj2g3v0934100, Lj2g3v0981460, Lj2g3v0981470, Lj2g3v1002620, Lj2g3v1012900, Lj2g3v1013060, Lj2g3v1013070, Lj2g3v1014130, Lj2g3v1014160, Lj2g3v1014210, Lj2g3v1014220, Lj2g3v1014250, Lj2g3v1014260, Lj2g3v1014430, Lj2g3v1019920, Lj2g3v1019940, Lj2g3v1020040, Lj2g3v1022260, Lj2g3v1022290, Lj2g3v1022340, Lj2g3v1022490, Lj2g3v1022670,
Lj2g3v1022700, Lj2g3v1024220, Lj2g3v1024230, Lj2g3v1024240, Lj2g3v1024280, Lj2g3v1034420, Lj2g3v1034750, Lj2g3v1056980, Lj2g3v1068440, Lj2g3v1068740, Lj2g3v1068850, Lj2g3v1068960, Lj2g3v1069090, Lj2g3v1069100, Lj2g3v1069110, Lj2g3v1069200, Lj2g3v1069330, Lj2g3v1079590, Lj2g3v1080700, Lj2g3v1080710, Lj2g3v1090830, Lj2g3v1104010, Lj2g3v1106410, Lj2g3v1119550, Lj2g3v1141820,
Lj2g3v1141890, Lj2g3v1141900, Lj2g3v1155240, Lj2g3v1155460, Lj2g3v1168830, Lj2g3v1182840, Lj2g3v1192900, Lj2g3v1194210, Lj2g3v1196510, Lj2g3v1196520, Lj2g3v1203380, Lj2g3v1203520, Lj2g3v1242240, Lj2g3v1242250, Lj2g3v1242300, Lj2g3v1252610, Lj2g3v1252720, Lj2g3v1266120, Lj2g3v1267160, Lj2g3v1277360, Lj2g3v1277370, Lj2g3v1277420, Lj2g3v1277560, Lj2g3v1277570, Lj2g3v1277580,
Lj2g3v1277820, Lj2g3v1292130, Lj2g3v1292160, Lj2g3v1326360, Lj2g3v1337630, Lj2g3v1338860, Lj2g3v1349120, Lj2g3v1368180, Lj2g3v1368190, Lj2g3v1370310, Lj2g3v1377640, Lj2g3v1389350, Lj2g3v1391610, Lj2g3v1402730, Lj2g3v1403800, Lj2g3v1404810, Lj2g3v1414980, Lj2g3v1415010, Lj2g3v1415060, Lj2g3v1438440, Lj2g3v1453900, Lj2g3v1455070, Lj2g3v1455080, Lj2g3v1455190, Lj2g3v1468000,
Lj2g3v1468010, Lj2g3v1468070, Lj2g3v1468220, Lj2g3v1468340, Lj2g3v1468520, Lj2g3v1468560, Lj2g3v1469640, Lj2g3v1483010, Lj2g3v1485050, Lj2g3v1499250, Lj2g3v1499300, Lj2g3v1510590, Lj2g3v1521950, Lj2g3v1533010, Lj2g3v1549820, Lj2g3v1549970, Lj2g3v1550110, Lj2g3v1550180, Lj2g3v1550250, Lj2g3v1550300, Lj2g3v1560850, Lj2g3v1573020, Lj2g3v1574150, Lj2g3v1574170, Lj2g3v1587490,
Lj2g3v1588520, Lj2g3v1599840, Lj2g3v1613160, Lj2g3v1623170, Lj2g3v1643290, Lj2g3v1644360, Lj2g3v1645560, Lj2g3v1646590, Lj2g3v1647670, Lj2g3v1647710, Lj2g3v1647730, Lj2g3v1647930, Lj2g3v1647940, Lj2g3v1659280, Lj2g3v1659290, Lj2g3v1659300, Lj2g3v1659320, Lj2g3v1659620, Lj2g3v1670780, Lj2g3v1693150, Lj2g3v1695200, Lj2g3v1705450, Lj2g3v1705460, Lj2g3v1705470, Lj2g3v1728760,
Lj2g3v1729010, Lj2g3v1729060, Lj2g3v1729110, Lj2g3v1729170, Lj2g3v1731290, Lj2g3v1731300, Lj2g3v1757220, Lj2g3v1757230, Lj2g3v1757240, Lj2g3v1768560, Lj2g3v1778740, Lj2g3v1802030, Lj2g3v1805140, Lj2g3v1816240, Lj2g3v1828380, Lj2g3v1828590, Lj2g3v1828700, Lj2g3v1828810, Lj2g3v1834010, Lj2g3v1880820, Lj2g3v1902100, Lj2g3v1925700, Lj2g3v1925710, Lj2g3v1925720, Lj2g3v1930910,
Lj2g3v1952990, Lj2g3v1966730, Lj2g3v1968240, Lj2g3v1968450, Lj2g3v1979710, Lj2g3v1980720, Lj2g3v1980790, Lj2g3v1984460, Lj2g3v1984560, Lj2g3v1984630, Lj2g3v1984640, Lj2g3v1984650, Lj2g3v1984690, Lj2g3v1984800, Lj2g3v1985020, Lj2g3v1985200, Lj2g3v1985210, Lj2g3v1985230, Lj2g3v1985240, Lj2g3v1985260, Lj2g3v1985350, Lj2g3v1985360, Lj2g3v1986460, Lj2g3v1988870, Lj2g3v2001390,
Lj2g3v2001410, Lj2g3v2001420, Lj2g3v2001430, Lj2g3v2001460, Lj2g3v2001540, Lj2g3v2001570, Lj2g3v2001770, Lj2g3v2001820, Lj2g3v2002100, Lj2g3v2002110, Lj2g3v2002180, Lj2g3v2002500, Lj2g3v2002510, Lj2g3v2002520, Lj2g3v2002770, Lj2g3v2013130, Lj2g3v2013140, Lj2g3v2014150, Lj2g3v2017280, Lj2g3v2017670, Lj2g3v2051030, Lj2g3v2083370, Lj2g3v2084400, Lj2g3v2085470, Lj2g3v2088290,
Lj2g3v2088400, Lj2g3v2088410, Lj2g3v2101940, Lj2g3v2124260, Lj2g3v2124920, Lj2g3v2125470, Lj2g3v2125490, Lj2g3v2125600, Lj2g3v2135880, Lj2g3v2135930, Lj2g3v2135960, Lj2g3v2147480, Lj2g3v2171720, Lj2g3v2173000, Lj2g3v2173030, Lj2g3v2183110, Lj2g3v2183270, Lj2g3v2183280, Lj2g3v2197690, Lj2g3v2220780, Lj2g3v2220790, Lj2g3v2223010, Lj2g3v2304810, Lj2g3v2314950, Lj2g3v2314980,
Lj2g3v2315150, Lj2g3v2338450, Lj2g3v2351570, Lj2g3v2352610, Lj2g3v2365800, Lj2g3v2376960, Lj2g3v2377010, Lj2g3v2377020, Lj2g3v2378040, Lj2g3v2378050, Lj2g3v2380090, Lj2g3v2380100, Lj2g3v2390220, Lj2g3v2400260, Lj2g3v2400280, Lj2g3v2411420, Lj2g3v2414960, Lj2g3v2414980, Lj2g3v2416030, Lj2g3v2507880, Lj2g3v2507900, Lj2g3v2509020, Lj2g3v2510030, Lj2g3v2557950, Lj2g3v2560010,
Lj2g3v2572330, Lj2g3v2586510, Lj2g3v2586520, Lj2g3v2624100, Lj2g3v2659350, Lj2g3v2661510, Lj2g3v2770050, Lj2g3v2807710, Lj2g3v2843560, Lj2g3v2843570, Lj2g3v2843580, Lj2g3v2855930, Lj2g3v2855950, Lj2g3v2855960, Lj2g3v2856040, Lj2g3v2866100, Lj2g3v2876150, Lj2g3v2877190, Lj2g3v2878260, Lj2g3v2878270, Lj2g3v2878320, Lj2g3v2889800, Lj2g3v2899910, Lj2g3v2899950, Lj2g3v2902420,
Lj2g3v2902520, Lj2g3v2904900, Lj2g3v2904910, Lj2g3v2926420, Lj2g3v2974850, Lj2g3v2974860, Lj2g3v2974870, Lj2g3v2984890, Lj2g3v3007400, Lj2g3v3007500, Lj2g3v3022880, Lj2g3v3054240, Lj2g3v3057470, Lj2g3v3058490, Lj2g3v3058570, Lj2g3v3069810, Lj2g3v3071920, Lj2g3v3072930, Lj2g3v3072940, Lj2g3v3088350, Lj2g3v3090620, Lj2g3v3105990, Lj2g3v3107360, Lj2g3v3107370, Lj2g3v3108420,
Lj2g3v3108450, Lj2g3v3109540, Lj2g3v3109550, Lj2g3v3109770, Lj2g3v3121050, Lj2g3v3125240, Lj2g3v3126730, Lj2g3v3163980, Lj2g3v3188400, Lj2g3v3222860, Lj2g3v3223900, Lj2g3v3224230, Lj2g3v3224560, Lj2g3v3245760, Lj2g3v3260050, Lj2g3v3281270, Lj2g3v3303490, Lj2g3v3315620, Lj2g3v3315630, Lj2g3v3316680, Lj2g3v3317700, Lj2g3v3318820, Lj2g3v3318830, Lj2g3v3318840, Lj2g3v3318870,
Lj2g3v3319020, Lj2g3v3319030, Lj2g3v3320680, Lj2g3v3320840, Lj2g3v3335050, Lj2g3v3336070, Lj2g3v3336090, Lj2g3v3337190, Lj2g3v3337440, Lj2g3v3337450, Lj2g3v3337750, Lj2g3v3337810, Lj2g3v3338890, Lj2g3v3338950, Lj2g3v3338960, Lj2g3v3339020, Lj2g3v3339060, Lj2g3v3339320, Lj2g3v3339350, Lj2g3v3339360, Lj2g3v3339690, Lj2g3v3339730, Lj2g3v3341860, Lj2g3v3393200, Lj2g3v3393220,
Lj2g3v3413300, Lj2g3v3413380, Lj3g3v0000030, Lj3g3v0014450, Lj3g3v0017520, Lj3g3v0030660, Lj3g3v0030670, Lj3g3v0030690, Lj3g3v0042060, Lj3g3v0044250, Lj3g3v0044260, Lj3g3v0064480, Lj3g3v0075590, Lj3g3v0129310, Lj3g3v0139540, Lj3g3v0139610, Lj3g3v0139620, Lj3g3v0275690, Lj3g3v0275710, Lj3g3v0288900, Lj3g3v0290000, Lj3g3v0290110, Lj3g3v0290230, Lj3g3v0290250, Lj3g3v0290260,
Lj3g3v0300640.2, Lj3g3v0300670, Lj3g3v0306870, Lj3g3v0306880, Lj3g3v0306910, Lj3g3v0312120, Lj3g3v0323200, Lj3g3v0336700, Lj3g3v0336710, Lj3g3v0370380, Lj3g3v0370400, Lj3g3v0370480, Lj3g3v0381620, Lj3g3v0381650, Lj3g3v0381700, Lj3g3v0392830, Lj3g3v0394870, Lj3g3v0397190, Lj3g3v0397280, Lj3g3v0397290, Lj3g3v0421680, Lj3g3v0423950, Lj3g3v0424020, Lj3g3v0424040, Lj3g3v0424150,
Lj3g3v0424170, Lj3g3v0427300, Lj3g3v0428350, Lj3g3v0428410, Lj3g3v0428600, Lj3g3v0428620, Lj3g3v0428690, Lj3g3v0428720, Lj3g3v0428790, Lj3g3v0429340, Lj3g3v0460970, Lj3g3v0461000, Lj3g3v0461010, Lj3g3v0461070, Lj3g3v0461080, Lj3g3v0461570, Lj3g3v0461770, Lj3g3v0461790, Lj3g3v0462000, Lj3g3v0462010, Lj3g3v0462080, Lj3g3v0462090, Lj3g3v0462110, Lj3g3v0462270, Lj3g3v0462280,
Lj3g3v0462350, Lj3g3v0462370, Lj3g3v0463500, Lj3g3v0463510, Lj3g3v0478070, Lj3g3v0478150, Lj3g3v0478160, Lj3g3v0548520, Lj3g3v0549660, Lj3g3v0549670, Lj3g3v0565020, Lj3g3v0592200, Lj3g3v0599560, Lj3g3v0600590, Lj3g3v0612690, Lj3g3v0615880, Lj3g3v0618220, Lj3g3v0619310, Lj3g3v0630330, Lj3g3v0630340, Lj3g3v0662770, Lj3g3v0668940, Lj3g3v0669070, Lj3g3v0669130, Lj3g3v0669140,
Lj3g3v0669160, Lj3g3v0680280, Lj3g3v0681690, Lj3g3v0681700, Lj3g3v0681750, Lj3g3v0681780, Lj3g3v0708090, Lj3g3v0718320, Lj3g3v0718330, Lj3g3v0719870, Lj3g3v0719880, Lj3g3v0719930, Lj3g3v0730240, Lj3g3v0742540, Lj3g3v0742550, Lj3g3v0744680, Lj3g3v0754830, Lj3g3v0754940, Lj3g3v0755050, Lj3g3v0755060, Lj3g3v0755090, Lj3g3v0755170, Lj3g3v0755190, Lj3g3v0755200, Lj3g3v0755210,
Lj3g3v0755670, Lj3g3v0755760, Lj3g3v0765860, Lj3g3v0766000, Lj3g3v0766100, Lj3g3v0787270, Lj3g3v0797320, Lj3g3v0807690, Lj3g3v0821110, Lj3g3v0821350, Lj3g3v0821400, Lj3g3v0821470, Lj3g3v0821520, Lj3g3v0824590, Lj3g3v0825040, Lj3g3v0883710, Lj3g3v0931370, Lj3g3v0932390, Lj3g3v0937600, Lj3g3v0937670, Lj3g3v0937790, Lj3g3v0937890, Lj3g3v0937900, Lj3g3v0938000, Lj3g3v0938080,
Lj3g3v0938210, Lj3g3v0948290, Lj3g3v0948300, Lj3g3v0948480, Lj3g3v0948650, Lj3g3v0948940, Lj3g3v0948950, Lj3g3v0948970, Lj3g3v0950070, Lj3g3v0950130, Lj3g3v0950380, Lj3g3v0950420, Lj3g3v0950430, Lj3g3v0950450, Lj3g3v0950640, Lj3g3v0950670, Lj3g3v0950750, Lj3g3v0950770, Lj3g3v0965660, Lj3g3v0965750, Lj3g3v0965760, Lj3g3v0965860, Lj3g3v0965950, Lj3g3v0966060, Lj3g3v0966100,
Lj3g3v0966280, Lj3g3v0966320, Lj3g3v0966370, Lj3g3v0966430, Lj3g3v0966520, Lj3g3v0966530, Lj3g3v0966710, Lj3g3v0966720, Lj3g3v1011070, Lj3g3v1011080, Lj3g3v1015470, Lj3g3v1038680, Lj3g3v1049010, Lj3g3v1059060, Lj3g3v1059130, Lj3g3v1060150, Lj3g3v1075090, Lj3g3v1089450, Lj3g3v1101700, Lj3g3v1112920, Lj3g3v1112950, Lj3g3v1113090, Lj3g3v1113170, Lj3g3v1113550, Lj3g3v1113590
